A KEGG organism pathway
Organism: Cupriavidus basilensis (Prokaryotes > Bacteria > Betaproteobacteria > Cupriavidus)
Genes are placed on KEGG's reference pathway by orthology. The organism may not use every step.

Reaction sequence 1
(1) Pyruvate + Thiamin diphosphate => 2-(alpha-Hydroxyethyl)thiamine diphosphate. Pyruvate + Thiamin diphosphate <=> 2-(alpha-Hydroxyethyl)thiamine diphosphate + CO2 (R00014, EC 1.2.4.1). Catalysed by pyruvate dehydrogenase E1 component subunit alpha: RR42_m2147; pyruvate dehydrogenase E1 component subunit beta: RR42_m2148; pyruvate dehydrogenase E1 component: RR42_m1489, RR42_s0741, RR42_s1094, RR42_s2550, RR42_s2812.
(2) 2-(alpha-Hydroxyethyl)thiamine diphosphate + Enzyme N6-(lipoyl)lysine <=> [Dihydrolipoyllysine-residue acetyltransferase] S-acetyldihydrolipoyllysine + Thiamin diphosphate (R03270, EC 1.2.4.1). Catalysed by pyruvate dehydrogenase E1 component subunit alpha: RR42_m2147; pyruvate dehydrogenase E1 component subunit beta: RR42_m2148; pyruvate dehydrogenase E1 component: RR42_m1489, RR42_s0741, RR42_s1094, RR42_s2550, RR42_s2812.
(3) [Dihydrolipoyllysine-residue acetyltransferase] S-acetyldihydrolipoyllysine => Acetyl-CoA + Enzyme N6-(dihydrolipoyl)lysine. Acetyl-CoA + Enzyme N6-(dihydrolipoyl)lysine <=> CoA + [Dihydrolipoyllysine-residue acetyltransferase] S-acetyldihydrolipoyllysine (R02569, EC 2.3.1.12). Catalysed by pyruvate dehydrogenase E2 component (dihydrolipoyllysine-residue acetyltransferase): RR42_m1490, RR42_m2149, RR42_s0190, RR42_s0198, RR42_s1093.
- Alternative to steps 1-3: Pyruvate => Acetyl-CoA. Pyruvate + CoA + NAD+ <=> Acetyl-CoA + CO2 + NADH + H+ (R00209, EC 1.2.1.104). Catalysed by pyruvate dehydrogenase E1 component subunit alpha: RR42_m2147; pyruvate dehydrogenase E1 component subunit beta: RR42_m2148; pyruvate dehydrogenase E1 component: RR42_m1489, RR42_s0741, RR42_s1094, RR42_s2550, RR42_s2812; dihydrolipoyl dehydrogenase: RR42_m1492, RR42_m2619, RR42_s0197, RR42_s1092, RR42_s2849; pyruvate dehydrogenase E2 component (dihydrolipoyllysine-residue acetyltransferase): RR42_m1490, RR42_m2149, RR42_s0190, RR42_s0198, RR42_s1093.
(4) Enzyme N6-(dihydrolipoyl)lysine <=> Enzyme N6-(lipoyl)lysine. Enzyme N6-(dihydrolipoyl)lysine + NAD+ <=> Enzyme N6-(lipoyl)lysine + NADH + H+ (R07618, EC 1.8.1.4). Catalysed by dihydrolipoyl dehydrogenase: RR42_m1492, RR42_m2619, RR42_s0197, RR42_s1092, RR42_s2849.

Reaction sequence 2
(1) Octanoyl-[acp] => [Lipoyl-carrier protein E2]-N6-octanoyl-L-lysine. Octanoyl-[acp] + Lipoyl-carrier protein E2 <=> [Lipoyl-carrier protein E2]-N6-octanoyl-L-lysine + Acyl-carrier protein (R12427, EC 2.3.1.181). Catalysed by lipoyl(octanoyl) transferase: RR42_m0122.
(2) [Lipoyl-carrier protein E2]-N6-octanoyl-L-lysine => Enzyme N6-(dihydrolipoyl)lysine. [Lipoyl-carrier protein E2]-N6-octanoyl-L-lysine + [Fe-S] cluster scaffold protein carrying a [4Fe-4S]2+ cluster + 2 S-Adenosyl-L-methionine + 2 Reduced [2Fe-2S] ferredoxin + 8 H+ <=> Enzyme N6-(dihydrolipoyl)lysine + [Fe-S] cluster scaffold protein + 2 Hydrogen sulfide + 4 Fe2+ + 2 L-Methionine + 2 5'-Deoxyadenosine + 2 Oxidized [2Fe-2S] ferredoxin (R12423, EC 2.8.1.8). Catalysed by lipoyl synthase: RR42_m0123.
(3) From the substrate of step 1: Octanoyl-[acp] => [Glycine cleavage system H]-N6-octanoyl-L-lysine. Octanoyl-[acp] + Glycine cleavage system H <=> [Glycine cleavage system H]-N6-octanoyl-L-lysine + Acyl-carrier protein (R12428, EC 2.3.1.181). Catalysed by lipoyl(octanoyl) transferase: RR42_m0122.
(4) [Glycine cleavage system H]-N6-octanoyl-L-lysine => Dihydrolipoylprotein. [Glycine cleavage system H]-N6-octanoyl-L-lysine + [Fe-S] cluster scaffold protein carrying a [4Fe-4S]2+ cluster + 2 S-Adenosyl-L-methionine + 2 Reduced [2Fe-2S] ferredoxin + 8 H+ <=> Dihydrolipoylprotein + [Fe-S] cluster scaffold protein + 2 Hydrogen sulfide + 4 Fe2+ + 2 L-Methionine + 2 5'-Deoxyadenosine + 2 Oxidized [2Fe-2S] ferredoxin (R12424, EC 2.8.1.8). Catalysed by lipoyl synthase: RR42_m0123.

Reaction sequence 3
(1) Glycine + Lipoylprotein <=> [Protein]-S8-aminomethyldihydrolipoyllysine + CO2 (R03425, EC 1.4.4.2). Catalysed by glycine cleavage system P protein (glycine dehydrogenase): RR42_m4086.
(2) [Protein]-S8-aminomethyldihydrolipoyllysine + Tetrahydrofolate <=> Dihydrolipoylprotein + 5,10-Methylenetetrahydrofolate + Ammonia (R04125, EC 2.1.2.10). Catalysed by glycine cleavage system T protein (aminomethyltransferase): RR42_m4083.
(3) Dihydrolipoylprotein <=> Lipoylprotein. Dihydrolipoylprotein + NAD+ <=> Lipoylprotein + NADH + H+ (R03815, EC 1.8.1.4). Catalysed by dihydrolipoyl dehydrogenase: RR42_m1492, RR42_m2619, RR42_s0197, RR42_s1092, RR42_s2849.
(4) From the substrate of step 2: Glycine + Tetrahydrofolate => Ammonia + 5,10-Methylenetetrahydrofolate. Glycine + Tetrahydrofolate + NAD+ <=> 5,10-Methylenetetrahydrofolate + Ammonia + CO2 + NADH + H+ (R01221, EC 1.4.1.27). Catalysed by glycine cleavage system P protein (glycine dehydrogenase): RR42_m4086; dihydrolipoyl dehydrogenase: RR42_m1492, RR42_m2619, RR42_s0197, RR42_s1092, RR42_s2849; glycine cleavage system T protein (aminomethyltransferase): RR42_m4083; glycine cleavage system H protein: RR42_m4084.

Further reactions
- Links Enzyme N6-(dihydrolipoyl)lysine + 2-Methylpropanoyl-CoA and [Dihydrolipoyllysine-residue (2-methylpropanoyl)transferase] S-(2-methylpropanoyl)dihydrolipoyllysine. 2-Methylpropanoyl-CoA + Enzyme N6-(dihydrolipoyl)lysine <=> CoA + [Dihydrolipoyllysine-residue (2-methylpropanoyl)transferase] S-(2-methylpropanoyl)dihydrolipoyllysine (R02662, EC 2.3.1.168). Catalysed by 2-oxoisovalerate dehydrogenase E2 component (dihydrolipoyl transacylase): RR42_s2567.
- Links Enzyme N6-(dihydrolipoyl)lysine + (S)-2-Methylbutanoyl-CoA and [Dihydrolipoyllysine-residue (2-methylpropanoyl)transferase] S-(2-methylbutanoyl)dihydrolipoyllysine. (S)-2-Methylbutanoyl-CoA + Enzyme N6-(dihydrolipoyl)lysine <=> CoA + [Dihydrolipoyllysine-residue (2-methylpropanoyl)transferase] S-(2-methylbutanoyl)dihydrolipoyllysine (R03174, EC 2.3.1.168). Catalysed by 2-oxoisovalerate dehydrogenase E2 component (dihydrolipoyl transacylase): RR42_s2567.
- Links Enzyme N6-(dihydrolipoyl)lysine + 3-Methylbutanoyl-CoA and [Dihydrolipoyllysine-residue (2-methylpropanoyl)transferase] S-(3-methylbutanoyl)dihydrolipoyllysine. 3-Methylbutanoyl-CoA + Enzyme N6-(dihydrolipoyl)lysine <=> CoA + [Dihydrolipoyllysine-residue (2-methylpropanoyl)transferase] S-(3-methylbutanoyl)dihydrolipoyllysine (R04097, EC 2.3.1.168). Catalysed by 2-oxoisovalerate dehydrogenase E2 component (dihydrolipoyl transacylase): RR42_s2567.
- 2-Oxoglutarate + Thiamin diphosphate => 3-Carboxy-1-hydroxypropyl-ThPP. 2-Oxoglutarate + Thiamin diphosphate <=> 3-Carboxy-1-hydroxypropyl-ThPP + CO2 (R00621, EC 1.2.4.2). Catalysed by 2-oxoglutarate dehydrogenase E1 component: RR42_m2621.
- 3-Carboxy-1-hydroxypropyl-ThPP + Enzyme N6-(lipoyl)lysine <=> [Dihydrolipoyllysine-residue succinyltransferase] S-succinyldihydrolipoyllysine + Thiamin diphosphate (R03316, EC 1.2.4.2). Catalysed by 2-oxoglutarate dehydrogenase E1 component: RR42_m2621.
- Links Thiamin diphosphate + 3-Methyl-2-oxobutanoic acid and 2-Methyl-1-hydroxypropyl-ThPP. 3-Methyl-2-oxobutanoic acid + Thiamin diphosphate <=> 2-Methyl-1-hydroxypropyl-ThPP + CO2 (R07599, EC 1.2.4.4). Catalysed by 2-oxoisovalerate dehydrogenase E1 component subunit alpha: RR42_s2565; 2-oxoisovalerate dehydrogenase E1 component subunit beta: RR42_s2566; 2-oxoisovalerate dehydrogenase E1 component: RR42_s0200.
- Links 2-Methyl-1-hydroxypropyl-ThPP + Enzyme N6-(lipoyl)lysine and Thiamin diphosphate + [Dihydrolipoyllysine-residue (2-methylpropanoyl)transferase] S-(2-methylpropanoyl)dihydrolipoyllysine. 2-Methyl-1-hydroxypropyl-ThPP + Enzyme N6-(lipoyl)lysine <=> [Dihydrolipoyllysine-residue (2-methylpropanoyl)transferase] S-(2-methylpropanoyl)dihydrolipoyllysine + Thiamin diphosphate (R07600, EC 1.2.4.4). Catalysed by 2-oxoisovalerate dehydrogenase E1 component subunit alpha: RR42_s2565; 2-oxoisovalerate dehydrogenase E1 component subunit beta: RR42_s2566; 2-oxoisovalerate dehydrogenase E1 component: RR42_s0200.
- Links Thiamin diphosphate + 4-Methyl-2-oxopentanoate and 3-Methyl-1-hydroxybutyl-ThPP. 4-Methyl-2-oxopentanoate + Thiamin diphosphate <=> 3-Methyl-1-hydroxybutyl-ThPP + CO2 (R07601, EC 1.2.4.4). Catalysed by 2-oxoisovalerate dehydrogenase E1 component subunit alpha: RR42_s2565; 2-oxoisovalerate dehydrogenase E1 component subunit beta: RR42_s2566; 2-oxoisovalerate dehydrogenase E1 component: RR42_s0200.
- Links 3-Methyl-1-hydroxybutyl-ThPP + Enzyme N6-(lipoyl)lysine and Thiamin diphosphate + [Dihydrolipoyllysine-residue (2-methylpropanoyl)transferase] S-(3-methylbutanoyl)dihydrolipoyllysine. 3-Methyl-1-hydroxybutyl-ThPP + Enzyme N6-(lipoyl)lysine <=> [Dihydrolipoyllysine-residue (2-methylpropanoyl)transferase] S-(3-methylbutanoyl)dihydrolipoyllysine + Thiamin diphosphate (R07602, EC 1.2.4.4). Catalysed by 2-oxoisovalerate dehydrogenase E1 component subunit alpha: RR42_s2565; 2-oxoisovalerate dehydrogenase E1 component subunit beta: RR42_s2566; 2-oxoisovalerate dehydrogenase E1 component: RR42_s0200.
- Links Thiamin diphosphate + (S)-3-Methyl-2-oxopentanoic acid and 2-Methyl-1-hydroxybutyl-ThPP. (S)-3-Methyl-2-oxopentanoic acid + Thiamin diphosphate <=> 2-Methyl-1-hydroxybutyl-ThPP + CO2 (R07603, EC 1.2.4.4). Catalysed by 2-oxoisovalerate dehydrogenase E1 component subunit alpha: RR42_s2565; 2-oxoisovalerate dehydrogenase E1 component subunit beta: RR42_s2566; 2-oxoisovalerate dehydrogenase E1 component: RR42_s0200.
- Links 2-Methyl-1-hydroxybutyl-ThPP + Enzyme N6-(lipoyl)lysine and Thiamin diphosphate + [Dihydrolipoyllysine-residue (2-methylpropanoyl)transferase] S-(2-methylbutanoyl)dihydrolipoyllysine. 2-Methyl-1-hydroxybutyl-ThPP + Enzyme N6-(lipoyl)lysine <=> [Dihydrolipoyllysine-residue (2-methylpropanoyl)transferase] S-(2-methylbutanoyl)dihydrolipoyllysine + Thiamin diphosphate (R07604, EC 1.2.4.4). Catalysed by 2-oxoisovalerate dehydrogenase E1 component subunit alpha: RR42_s2565; 2-oxoisovalerate dehydrogenase E1 component subunit beta: RR42_s2566; 2-oxoisovalerate dehydrogenase E1 component: RR42_s0200.
- [Dihydrolipoyllysine-residue succinyltransferase] S-glutaryldihydrolipoyllysine => Enzyme N6-(dihydrolipoyl)lysine + Glutaryl-CoA. Glutaryl-CoA + Enzyme N6-(dihydrolipoyl)lysine <=> CoA + [Dihydrolipoyllysine-residue succinyltransferase] S-glutaryldihydrolipoyllysine (R02571, EC 2.3.1.61). Catalysed by 2-oxoglutarate dehydrogenase E2 component (dihydrolipoamide succinyltransferase): RR42_m2620.
- [Dihydrolipoyllysine-residue succinyltransferase] S-succinyldihydrolipoyllysine => Succinyl-CoA + Enzyme N6-(dihydrolipoyl)lysine. Succinyl-CoA + Enzyme N6-(dihydrolipoyl)lysine <=> CoA + [Dihydrolipoyllysine-residue succinyltransferase] S-succinyldihydrolipoyllysine (R02570, EC 2.3.1.61). Catalysed by 2-oxoglutarate dehydrogenase E2 component (dihydrolipoamide succinyltransferase): RR42_m2620.

The pathway described above: Lipoic acid metabolism - Cupriavidus basilensis
KEGG pathway cbw00785
Class: Metabolism > Metabolism of cofactors and vitamins

Modules complete in this genome
- Glycine cleavage system (M00621)
- Pyruvate oxidation, pyruvate => acetyl-CoA (M00307)
- Lipoic acid biosynthesis, plants and bacteria, octanoyl-ACP => dihydrolipoyl-E2/H (M00881)
